A KEGG organism pathway
Organism: Lactobacillus gallinarum (Prokaryotes > Bacteria > Bacilli > Lactobacillus)
Genes are placed on KEGG's reference pathway by orthology. The organism may not use every step.

Reactions:
2,5-Dichloro-carboxymethylenebut-2-en-4-olide => 2,5-Dichloro-4-oxohex-2-enedioate. 2,5-Dichloro-carboxymethylenebut-2-en-4-olide + H2O <=> 2,5-Dichloro-4-oxohex-2-enedioate (R06835, EC 3.1.1.45). Catalysed by carboxymethylenebutenolidase: AO203_08880.
cis-2-Chloro-4-carboxymethylenebut-2-en-1,4-olide => 2-Chloromaleylacetate. cis-2-Chloro-4-carboxymethylenebut-2-en-1,4-olide + H2O <=> 2-Chloromaleylacetate (R05511, EC 3.1.1.45). Catalysed by carboxymethylenebutenolidase: AO203_08880.
trans-4-Carboxymethylenebut-2-en-4-olide => 2-Maleylacetate. trans-4-Carboxymethylenebut-2-en-4-olide + H2O <=> 2-Maleylacetate (R06838, EC 3.1.1.45). Catalysed by carboxymethylenebutenolidase: AO203_08880.
cis-4-Carboxymethylenebut-2-en-4-olide => 2-Maleylacetate. cis-4-Carboxymethylenebut-2-en-4-olide + H2O <=> 2-Maleylacetate (R03893, EC 3.1.1.45). Catalysed by carboxymethylenebutenolidase: AO203_08880.
Protoanemonin => cis-Acetylacrylate. Protoanemonin + H2O <=> cis-Acetylacrylate (R05510, EC 3.1.1.45). Catalysed by carboxymethylenebutenolidase: AO203_08880.
2,3,5-Trichlorodienelactone => 2,3,5-Trichloromaleylacetate. 2,3,5-Trichlorodienelactone + H2O <=> 2,3,5-Trichloromaleylacetate (R09136, EC 3.1.1.45). Catalysed by carboxymethylenebutenolidase: AO203_08880.

This pathway is Chlorocyclohexane and chlorobenzene degradation - Lactobacillus gallinarum.
KEGG pathway lgl00361
Class: Metabolism > Xenobiotics biodegradation and metabolism
